# beta-Lactam resistance - Metabacillus hrfriensis
KEGG pathway mhrf01501
Organism: Metabacillus hrfriensis (Prokaryotes > Bacteria > Bacilli > Metabacillus)
Derived from the reference map by orthology, which does not show that the pathway is active here.
Only part of this genome's gene assignments is listed here.
Class: Human Diseases > Drug resistance: antimicrobial

The beta-lactam antibiotics are the most widely used group of antibiotics, which exert their effect by interfering with the structural crosslinking of peptidoglycans in bacterial cell walls. Over the past decades, a rapid increase in the number of beta-lactam-resistant clinical isolates is observed. Bacterial resistance to beta-lactam antibiotics can be achieved by any of the following strategies: producing inactivating enzymes called beta-lactamases, altering the beta-lactam targets of penicillin-binding proteins (PBPs), reducing transport of beta-lactams into the periplasmic space via changes in porins, and using the mechanisms for exclusion of beta-lactams by way of efflux pumps. Resistance may result from intrinsic properties of organisms, through gene mutations, and through plasmid- and transposon-specified genes.

Interactions and regulation (reference wiring, genes placed by orthology):
- Key: -> activation, -| inhibition, => induced expression, =| repressed expression, --- binding, -+- dissociation, ..> indirect effect, -/- lost interaction, ... state change.
- beta-Lactam antibiotics -> QLQ22_05985 [oppC] (indirect effect)

Genes:
- QLQ22_05985: ABC transporter permease [K15582]
